MapMan bin: External stimuli response > temperature > heat response > cytosolic chaperone (Hsp101)
Species: Salvia bowleyana
Database: MapMan bin assignment (PLAZA 5.0)
Identifier: 26.4.2.3
Parent bin: External stimuli response > temperature > heat response

Genes assigned to this bin (1):
- SalBow7G2929
